Fatty acid beta-oxidation in Pararhodospirillum photometricum DSM 122

Class: Lipid metabolism. Proteins placed by automatic annotation (unreviewed entries).

Member: 3-hydroxyacyl-CoA dehydrogenase (EC 1.1.1.35). Genes: RSPPHO_02811 (H6SPB2)
  a (3S)-3-hydroxyacyl-CoA + NAD(+) = a 3-oxoacyl-CoA + NADH + H(+) [RHEA:22432]
